EMBL GEMs Arcobacter lekithochrous LFT 1 7: Fatty acid activation
Organism: Arcobacter lekithochrous LFT 1 7
3 reactions and 2 genes.
The model file names no subsystems; reactions are grouped by the subsystem or pathway that their identifiers have in BiGG, VMH, KEGG or MetaCyc, so a group may be only a fragment of its pathway.

- ATP + CoA + Hexadecanoate (n-C16:0) → AMP + Palmitoyl-CoA (n-C16:0CoA) + Diphosphate in the cytosol. Fatty acid  CoA ligase  hexadecanoate (EC 6.2.1.3), encoded by WP_071625814.1 or WP_071626952.1.
- ATP + CoA + Hexadecenoate (n-C16:1) → AMP + Hexadecenoyl-CoA (n-C16:1CoA) + Diphosphate in the cytosol. Fatty acid  CoA ligase  hexadecenoate, encoded by WP_071626952.1.
- ATP + CoA + Octadecenoate (n-C18:1) → AMP + Octadecenoyl-CoA (n-C18:1CoA) + Diphosphate in the cytosol. Fatty acid  CoA ligase  octadecenoate, encoded by WP_071626952.1.